Aminoacyl-tRNA biosynthesis - Radiobacillus deserti
KEGG pathway aqt00970
Organism: Radiobacillus deserti (Prokaryotes > Bacteria > Bacilli > Radiobacillus)
The steps and any description are KEGG's general ones. This genome's genes are matched to them by orthology.
Class: Genetic Information Processing > Translation

Reactions:
- L-Tyrosine => L-Tyrosyl-tRNA(Tyr). ATP + L-Tyrosine + tRNA(Tyr) <=> AMP + Diphosphate + L-Tyrosyl-tRNA(Tyr) (R02918, EC 6.1.1.1). Catalysed by tyrosyl-tRNA synthetase: FN924_12235.
- L-Alanine => L-Alanyl-tRNA. ATP + L-Alanine + tRNA(Ala) <=> AMP + Diphosphate + L-Alanyl-tRNA (R03038, EC 6.1.1.7). Catalysed by alanyl-tRNA synthetase: alaS (FN924_11170).
- L-Arginine => L-Arginyl-tRNA(Arg). ATP + L-Arginine + tRNA(Arg) <=> AMP + Diphosphate + L-Arginyl-tRNA(Arg) (R03646, EC 6.1.1.19). Catalysed by arginyl-tRNA synthetase: FN924_02225, FN924_16820.
- L-Asparagine => L-Asparaginyl-tRNA(Asn). ATP + L-Asparagine + tRNA(Asn) <=> AMP + Diphosphate + L-Asparaginyl-tRNA(Asn) (R03648, EC 6.1.1.22). Catalysed by asparaginyl-tRNA synthetase: asnS (FN924_09695).
- L-Asparaginyl-tRNA(Asn) => L-Aspartyl-tRNA(Asn). L-Asparaginyl-tRNA(Asn) + L-Glutamate + Orthophosphate + ADP <=> L-Aspartyl-tRNA(Asn) + L-Glutamine + ATP + H2O (R04212, EC 6.3.5.6). Catalysed by aspartyl-tRNA(Asn)/glutamyl-tRNA(Gln) amidotransferase subunit A: gatA (FN924_03010); aspartyl-tRNA(Asn)/glutamyl-tRNA(Gln) amidotransferase subunit B: gatB (FN924_03015); aspartyl-tRNA(Asn)/glutamyl-tRNA(Gln) amidotransferase subunit C: gatC (FN924_03005).
- L-Cysteine => L-Cysteinyl-tRNA(Cys). ATP + L-Cysteine + tRNA(Cys) <=> AMP + Diphosphate + L-Cysteinyl-tRNA(Cys) (R03650, EC 6.1.1.16). Catalysed by cysteinyl-tRNA synthetase: cysS (FN924_00655).
- L-Glutamate => L-Glutamyl-tRNA(Gln). ATP + L-Glutamate + tRNA(Gln) <=> AMP + Diphosphate + L-Glutamyl-tRNA(Gln) (R03651, EC 6.1.1.24). Catalysed by nondiscriminating glutamyl-tRNA synthetase: FN924_00645.
- Glutaminyl-tRNA => L-Glutamyl-tRNA(Gln). Glutaminyl-tRNA + L-Glutamate + Orthophosphate + ADP <=> L-Glutamyl-tRNA(Gln) + L-Glutamine + ATP + H2O (R03905, EC 6.3.5.7). Catalysed by aspartyl-tRNA(Asn)/glutamyl-tRNA(Gln) amidotransferase subunit A: gatA; aspartyl-tRNA(Asn)/glutamyl-tRNA(Gln) amidotransferase subunit B: gatB; aspartyl-tRNA(Asn)/glutamyl-tRNA(Gln) amidotransferase subunit C: gatC.
- Glycine => Glycyl-tRNA(Gly). ATP + Glycine + tRNA(Gly) <=> AMP + Diphosphate + Glycyl-tRNA(Gly) (R03654, EC 6.1.1.14). Catalysed by glycyl-tRNA synthetase alpha chain: glyQ (FN924_10850); glycyl-tRNA synthetase beta chain: FN924_10845.
- L-Histidine => L-Histidyl-tRNA(His). ATP + L-Histidine + tRNA(His) <=> AMP + Diphosphate + L-Histidyl-tRNA(His) (R03655, EC 6.1.1.21). Catalysed by histidyl-tRNA synthetase: FN924_11240.
- L-Isoleucine => L-Isoleucyl-tRNA(Ile). ATP + L-Isoleucine + tRNA(Ile) <=> AMP + Diphosphate + L-Isoleucyl-tRNA(Ile) (R03656, EC 6.1.1.5). Catalysed by isoleucyl-tRNA synthetase: ileS (FN924_07965).
- L-Leucine => L-Leucyl-tRNA. ATP + L-Leucine + tRNA(Leu) <=> AMP + Diphosphate + L-Leucyl-tRNA (R03657, EC 6.1.1.4). Catalysed by leucyl-tRNA synthetase: FN924_12430.
- L-Lysine => L-Lysyl-tRNA. ATP + L-Lysine + tRNA(Lys) <=> AMP + Diphosphate + L-Lysyl-tRNA (R03658, EC 6.1.1.6). Catalysed by lysyl-tRNA synthetase, class II: lysS (FN924_00515).
- L-Methionine => L-Methionyl-tRNA. ATP + L-Methionine + tRNA(Met) <=> AMP + Diphosphate + L-Methionyl-tRNA (R03659, EC 6.1.1.10). Catalysed by methionyl-tRNA synthetase: metG (FN924_00285).
- L-Methionyl-tRNA + 10-Formyltetrahydrofolate <=> Tetrahydrofolate + N-Formylmethionyl-tRNA (R03940, EC 2.1.2.9). Catalysed by methionyl-tRNA formyltransferase: fmt (FN924_08085).
- L-Phenylalanine => L-Phenylalanyl-tRNA(Phe). ATP + L-Phenylalanine + tRNA(Phe) <=> AMP + Diphosphate + L-Phenylalanyl-tRNA(Phe) (R03660, EC 6.1.1.20). Catalysed by phenylalanyl-tRNA synthetase alpha chain: pheS (FN924_11820); phenylalanyl-tRNA synthetase beta chain: FN924_11815.
- L-Proline => L-Prolyl-tRNA(Pro). ATP + L-Proline + tRNA(Pro) <=> AMP + Diphosphate + L-Prolyl-tRNA(Pro) (R03661, EC 6.1.1.15). Catalysed by prolyl-tRNA synthetase: FN924_02125, FN924_08515.
- L-Serine => L-Seryl-tRNA(Ser). ATP + L-Serine + tRNA(Ser) <=> AMP + Diphosphate + L-Seryl-tRNA(Ser) (R03662, EC 6.1.1.11). Catalysed by seryl-tRNA synthetase: serS (FN924_00075).
- L-Threonine => L-Threonyl-tRNA(Thr). ATP + L-Threonine + tRNA(Thr) <=> AMP + Diphosphate + L-Threonyl-tRNA(Thr) (R03663, EC 6.1.1.3). Catalysed by threonyl-tRNA synthetase: thrS (FN924_11880), thrS (FN924_12220).
- L-Tryptophan => L-Tryptophanyl-tRNA(Trp). ATP + L-Tryptophan + tRNA(Trp) <=> AMP + Diphosphate + L-Tryptophanyl-tRNA(Trp) (R03664, EC 6.1.1.2). Catalysed by tryptophanyl-tRNA synthetase: trpS (FN924_06140).
- L-Valine => L-Valyl-tRNA(Val). ATP + L-Valine + tRNA(Val) <=> AMP + Diphosphate + L-Valyl-tRNA(Val) (R03665, EC 6.1.1.9). Catalysed by valyl-tRNA synthetase: FN924_11485.
- L-Aspartate => L-Aspartyl-tRNA(Asp). tRNA(Asp) + L-Aspartate + ATP <=> L-Aspartyl-tRNA(Asp) + Diphosphate + AMP (R05577, EC 6.1.1.12). Catalysed by aspartyl-tRNA synthetase: aspS (FN924_11235).
- L-Glutamate => L-Glutamyl-tRNA(Glu). tRNA(Glu) + L-Glutamate + ATP <=> L-Glutamyl-tRNA(Glu) + Diphosphate + AMP (R05578, EC 6.1.1.24). Catalysed by nondiscriminating glutamyl-tRNA synthetase: FN924_00645.
- L-Serine => L-Seryl-tRNA(Sec). ATP + L-Serine + tRNA(Sec) <=> AMP + Diphosphate + L-Seryl-tRNA(Sec) (R08218, EC 6.1.1.11). Catalysed by seryl-tRNA synthetase: serS.

Other genes on the map:
- FN924_00575: tRNA-Ala [K14218]
- FN924_00990: tRNA-Ala [K14218]
- FN924_01045: tRNA-Ala [K14218]
- FN924_03685: tRNA-Ala [K14218]
- FN924_00105: tRNA-Arg [K14219]
- FN924_02460: tRNA-Arg [K14219]
- FN924_00565: tRNA-Arg [K14219]
- FN924_14160: tRNA-Arg [K14219]
- FN924_11630: tRNA-Arg [K14219]
- FN924_02420: tRNA-Asn [K14220]
- FN924_04055: tRNA-Asn [K14220]
- FN924_01005: tRNA-Asn [K14220]
- FN924_10750: tRNA-Asn [K14220]
- FN924_02500: tRNA-Asp [K14221]
- FN924_02435: tRNA-Asp [K14221]
- FN924_04080: tRNA-Asp [K14221]
- FN924_04115: tRNA-Cys [K14222]
- FN924_10610: tRNA-Gln [K14223]
- FN924_02440: tRNA-Gln [K14223]
- FN924_04105: tRNA-Gln [K14223]
- FN924_01035: tRNA-Lys [K14223]
- FN924_04065: tRNA-Glu [K14224]
- FN924_01015: tRNA-Glu [K14224]
- FN924_02430: tRNA-Glu [K14224]
- FN924_00555: tRNA-Gly [K14225]
- FN924_04110: tRNA-Gly [K14225]
- FN924_11625: tRNA-Gly [K14225]
- FN924_05020: tRNA-Gly [K14225]
- FN924_02470: tRNA-Gly [K14225]
- FN924_10740: tRNA-His [K14226]
- FN924_04100: tRNA-His [K14226]
- FN924_00985: tRNA-Ile [K14227]
- FN924_02475: tRNA-Ile [K14227]
- FN924_04120: tRNA-Leu [K14228]
- FN924_00560: tRNA-Leu [K14228]
- FN924_02455: tRNA-Leu [K14228]
- FN924_00550: tRNA-Leu [K14228]
- FN924_02450: tRNA-Leu [K14228]
- FN924_01040: tRNA-Lys [K14229]
- FN924_02445: tRNA-Lys [K14229]
- FN924_00545: tRNA-Lys [K14229]
- FN924_02495: tRNA-Met [K14230]
- FN924_00425: tRNA-Met [K14230]
- FN924_04075: tRNA-Met [K14230]
- FN924_05495: tRNA-Met [K14230]
- FN924_10745: tRNA-Met [K14230]
- FN924_10735: tRNA-Met [K14230]
- FN924_10725: tRNA-Phe [K14231]
- FN924_04085: tRNA-Phe [K14231]
- FN924_02465: tRNA-Pro [K14232]
- FN924_00570: tRNA-Pro [K14232]
- FN924_04060: tRNA-Ser [K14233]
- FN924_10730: tRNA-Ser [K14233]
- FN924_13260: tRNA-Ser [K14233]
- FN924_00085: tRNA-Ser [K14233]
- FN924_02425: tRNA-Ser [K14233]
- FN924_01025: tRNA-Thr [K14234]
- FN924_00540: tRNA-Thr [K14234]
- FN924_01010: tRNA-Thr [K14234]
- FN924_04095: tRNA-Trp [K14235]
- FN924_04090: tRNA-Tyr [K14236]
- FN924_01030: tRNA-Tyr [K14236]
- FN924_01020: tRNA-Val [K14237]
- FN924_04070: tRNA-Val [K14237]
- FN924_06310: tRNA-Val [K14237]
- FN924_00535: tRNA-Val [K14237]
